Glycolysis in Parablautia intestinalis

Class: Carbohydrate degradation. Proteins placed by automatic annotation (unreviewed entries).

Sub-pathway: D-glyceraldehyde 3-phosphate and glycerone phosphate from D-glucose
Step 2 of 4: glucose-6-phosphate isomerase (EC 5.3.1.9). Genes: pgi (D7V94_07780, A0A3A9ALW9)
  alpha-D-glucose 6-phosphate = beta-D-fructose 6-phosphate [RHEA:11816]
Step 3 of 4: diphosphate--fructose-6-phosphate 1-phosphotransferase (EC 2.7.1.90). Genes: pfp (D7V94_09725, A0A3A9AKP1)
  beta-D-fructose 6-phosphate + diphosphate = beta-D-fructose 1,6-bisphosphate + phosphate + H(+) [RHEA:13613]
Step 3 of 4: 6-phosphofructokinase (EC 2.7.1.11). Genes: pfkA (D7V94_21445, A0A3A9A696), pfkA (D7V94_11845, A0A3A9AHF9)
  beta-D-fructose 6-phosphate + ATP = beta-D-fructose 1,6-bisphosphate + ADP + H(+) [RHEA:16109]

Sub-pathway: D-glyceraldehyde 3-phosphate from glycerone phosphate
Step 1 of 1: triose-phosphate isomerase (EC 5.3.1.1). Genes: tpiA (D7V94_15350, A0A3A9AR38)
  D-glyceraldehyde 3-phosphate = dihydroxyacetone phosphate [RHEA:18585]

Sub-pathway: pyruvate from D-glyceraldehyde 3-phosphate
Step 2 of 5: phosphoglycerate kinase (EC 2.7.2.3). Genes: pgk (D7V94_15340, A0A3A9AQY6)
  (2R)-3-phosphoglycerate + ATP = (2R)-3-phospho-glyceroyl phosphate + ADP [RHEA:14801]
Step 3 of 5: phosphoglycerate mutase (2,3-diphosphoglycerate-dependent) (EC 5.4.2.11); phosphoglycerate mutase (2,3-diphosphoglycerate-independent) (EC 5.4.2.12). Genes: gpmI (D7V94_15130, A0A3A9AF87)
  (2R)-2-phosphoglycerate = (2R)-3-phosphoglycerate [RHEA:15901]
Step 4 of 5: phosphopyruvate hydratase (EC 4.2.1.11). Genes: eno (D7V94_15165, A0A3A9AFN0)
  (2R)-2-phosphoglycerate = phosphoenolpyruvate + H2O [RHEA:10164]
Step 5 of 5: pyruvate kinase (EC 2.7.1.40). Genes: pyk (D7V94_20940, A0A3A9A744)
  pyruvate + ATP = phosphoenolpyruvate + ADP + H(+) [RHEA:18157]
